Organism: Brassica oleracea
Source: MapMan bin assignment (PLAZA 5.0)

Genes assigned to this bin (3):
- BolC8t49547H
- BolC3t18969H
- BolC3t19504H

MapMan bin: Cellular respiration > tricarboxylic acid cycle > succinate dehydrogenase complex > components > component SDH7
Identifier: 2.3.6.1.7
Parent bin: Cellular respiration > tricarboxylic acid cycle > succinate dehydrogenase complex > components
